Protein homeostasis > proteolysis > cysteine-type peptidase activities
Oropetium thomaeum, MapMan bin assignment (PLAZA 5.0)

Identifier: 19.4.1
Parent bin: Protein homeostasis > proteolysis
Child terms with annotated genes: Protein homeostasis > proteolysis > cysteine-type peptidase activities > C1-class protease (Papain) (18); Protein homeostasis > proteolysis > cysteine-type peptidase activities > C2-class calcium-activated protease (Phytocalpain) (1); Protein homeostasis > proteolysis > cysteine-type peptidase activities > C13-class asparaginyl endopeptidase (Legumain) (4); Protein homeostasis > proteolysis > cysteine-type peptidase activities > C15-class pyrrolidone-carboxylate peptidase (2); Protein homeostasis > proteolysis > cysteine-type peptidase activities > C26-class gamma-glutamyl peptidase (4); Protein homeostasis > proteolysis > cysteine-type peptidase activities > C50-class protease separase (AESP) (1); Protein homeostasis > proteolysis > cysteine-type peptidase activities > C97-class peptidase (PPPDE) (10)

Protein homeostasis > proteolysis > cysteine-type peptidase activities > C1-class protease (Papain) (18):
Ot_Chr1_g11172 Ot_Chr2_g05768 Ot_Chr2_gn32497 Ot_Chr2_gn32966 Ot_Chr4_gn34993 Ot_Chr4_gn35428 Ot_Chr4_gn35429 Ot_Chr5_g03478 Ot_Chr5_gn35886 Ot_Chr6_g01890 Ot_Chr6_gn36774 Ot_Chr6_gn37120 Ot_Chr6_gn37165 Ot_Chr6_gn37289 Ot_Chr7_g13326 Ot_Chr9_gn39471 Ot_Chr9_gn39484 Ot_Chr9_gn39738

Protein homeostasis > proteolysis > cysteine-type peptidase activities > C2-class calcium-activated protease (Phytocalpain) (1):
Ot_Chr4_g01061

Protein homeostasis > proteolysis > cysteine-type peptidase activities > C13-class asparaginyl endopeptidase (Legumain) (4):
Ot_Chr1_gn31566, Ot_Chr3_g23926, Ot_Chr5_g04073, Ot_Chr6_g12222

Protein homeostasis > proteolysis > cysteine-type peptidase activities > C15-class pyrrolidone-carboxylate peptidase (2):
Ot_Chr4_gn34953, Ot_Chr7_gn37741

Protein homeostasis > proteolysis > cysteine-type peptidase activities > C26-class gamma-glutamyl peptidase (4):
Ot_Chr1_g18383, Ot_Chr2_g05851, Ot_Chr2_g05850, Ot_Chr4_g08170

Protein homeostasis > proteolysis > cysteine-type peptidase activities > C50-class protease separase (AESP) (1):
Ot_Chr1_g04349

Protein homeostasis > proteolysis > cysteine-type peptidase activities > C97-class peptidase (PPPDE) (10):
Ot_Chr10_g16874, Ot_Chr1_g04609, Ot_Chr1_g21259, Ot_Chr1_g21699, Ot_Chr2_g17634, Ot_Chr2_gn33367, Ot_Chr4_g21279, Ot_Chr4_gn35212, Ot_Chr6_gn36947, Ot_Un144_gn40215
